# Vitamin B6 metabolism - Nicotiana sylvestris (wood tobacco)
KEGG pathway nsy00750
Organism: Nicotiana sylvestris (wood tobacco) (Eukaryotes > Plants > Eudicots > Nightshade family)
Projected from a reference pathway through KEGG orthologs, so not all of it need apply to this organism.
Class: Metabolism > Metabolism of cofactors and vitamins

## Reactions
2-Oxo-3-hydroxy-4-phosphobutanoate <=> O-Phospho-4-hydroxy-L-threonine. O-Phospho-4-hydroxy-L-threonine + 2-Oxoglutarate <=> 2-Oxo-3-hydroxy-4-phosphobutanoate + L-Glutamate (R05085, EC 2.6.1.52). Catalysed by phosphoserine aminotransferase: 104239752.
Pyridoxine phosphate => Pyridoxal phosphate. Pyridoxine phosphate + Oxygen <=> Hydrogen peroxide + Pyridoxal phosphate (R00278, EC 1.4.3.5). Catalysed by pyridoxamine 5'-phosphate oxidase: 104236751; pyridoxal 5'-phosphate synthase / NAD(P)H-hydrate epimerase: 104225203, 104245774.
D-Ribose 5-phosphate + D-Glyceraldehyde 3-phosphate + L-Glutamine => Pyridoxal phosphate. D-Ribose 5-phosphate + D-Glyceraldehyde 3-phosphate + L-Glutamine <=> Pyridoxal phosphate + L-Glutamate + 3 H2O + Orthophosphate (R10089, EC 4.3.3.6). Catalysed by pyridoxal 5'-phosphate synthase pdxS subunit: 104242733, 104246086; pyridoxal 5'-phosphate synthase pdxT subunit: 104216665.
O-Phospho-4-hydroxy-L-threonine => 4-Hydroxy-L-threonine. O-Phospho-4-hydroxy-L-threonine + H2O <=> 4-Hydroxy-L-threonine + Orthophosphate (R05086, EC 4.2.3.1). Catalysed by threonine synthase: 104233411, 104238227, 104249780.
Pyridoxine <=> Pyridoxal. Pyridoxine + NADP+ <=> Pyridoxal + NADPH + H+ (R01708, EC 1.1.1.65). Catalysed by pyridoxine 4-dehydrogenase: 104244379.
Pyridoxal => Pyridoxal phosphate. ATP + Pyridoxal <=> ADP + Pyridoxal phosphate (R00174, EC 2.7.1.35). Catalysed by pyridoxine kinase: 104248284.
Pyridoxal phosphate => Pyridoxal. Pyridoxal phosphate + H2O <=> Pyridoxal + Orthophosphate (R00173, EC 3.1.3.74). Catalysed by pyridoxal phosphate phosphatase PHOSPHO2: 104217419, 104229001, 104237536, 104246610.
Pyridoxine <=> Pyridoxal. Pyridoxine + Oxygen <=> Pyridoxal + Hydrogen peroxide (R01711, EC 1.4.3.5). Catalysed by pyridoxamine 5'-phosphate oxidase: 104236751; pyridoxal 5'-phosphate synthase / NAD(P)H-hydrate epimerase: 104225203, 104245774.
Pyridoxine => Pyridoxine phosphate. ATP + Pyridoxine <=> ADP + Pyridoxine phosphate (R01909, EC 2.7.1.35). Catalysed by pyridoxine kinase: 104248284.
Pyridoxine phosphate => Pyridoxine. Pyridoxine + Orthophosphate <=> Pyridoxine phosphate + H2O (R01911, EC 3.1.3.74). Catalysed by pyridoxal phosphate phosphatase PHOSPHO2: 104217419, 104229001, 104237536, 104246610.
Pyridoxamine phosphate => Pyridoxal phosphate. Pyridoxamine phosphate + H2O + Oxygen <=> Pyridoxal phosphate + Ammonia + Hydrogen peroxide (R00277, EC 1.4.3.5). Catalysed by pyridoxamine 5'-phosphate oxidase: 104236751; pyridoxal 5'-phosphate synthase / NAD(P)H-hydrate epimerase: 104225203, 104245774.
Pyridoxamine <=> Pyridoxal. Pyridoxamine + H2O + Oxygen <=> Pyridoxal + Ammonia + Hydrogen peroxide (R01710, EC 1.4.3.5). Catalysed by pyridoxamine 5'-phosphate oxidase: 104236751; pyridoxal 5'-phosphate synthase / NAD(P)H-hydrate epimerase: 104225203, 104245774.
Pyridoxamine => Pyridoxamine phosphate. ATP + Pyridoxamine <=> ADP + Pyridoxamine phosphate (R02493, EC 2.7.1.35). Catalysed by pyridoxine kinase: 104248284.
Pyridoxamine phosphate => Pyridoxamine. Pyridoxamine + Orthophosphate <=> Pyridoxamine phosphate + H2O (R02494, EC 3.1.3.74). Catalysed by pyridoxal phosphate phosphatase PHOSPHO2: 104217419, 104229001, 104237536, 104246610.

## Modules complete in this genome
Pyridoxal phosphate biosynthesis, R5P + glyceraldehyde-3P + glutamine => pyridoxal-P (M00916)
